(R)-pantothenate biosynthesis in Bacillus aerolatus

Class: Cofactor biosynthesis. Proteins placed by automatic annotation (unreviewed entries).

Sub-pathway: (R)-pantoate from 3-methyl-2-oxobutanoate
Step 1 of 2: 3-methyl-2-oxobutanoate hydroxymethyltransferase (EC 2.1.2.11). Genes: panB (F9802_01955, A0A6I1FNU9)
  (6R)-5,10-methylene-5,6,7,8-tetrahydrofolate + 3-methyl-2-oxobutanoate + H2O = 2-dehydropantoate + (6S)-5,6,7,8-tetrahydrofolate [RHEA:11824]
Step 2 of 2: 2-dehydropantoate 2-reductase (EC 1.1.1.169). Genes: F9802_04400 (A0A6I1FI18)
  (R)-pantoate + NADP(+) = 2-dehydropantoate + NADPH + H(+) [RHEA:16233]

Sub-pathway: beta-alanine from L-aspartate
Step 1 of 1: aspartate 1-decarboxylase (EC 4.1.1.11). Genes: panD (F9802_01965, A0A6I1FVI6)
  L-aspartate + H(+) = beta-alanine + CO2 [RHEA:19497]

Sub-pathway: (R)-pantothenate from (R)-pantoate and beta-alanine
Step 1 of 1: pantoate--beta-alanine ligase (AMP-forming) (EC 6.3.2.1). Genes: panC (F9802_01960, A0A6I1FQF3)
  (R)-pantoate + beta-alanine + ATP = (R)-pantothenate + AMP + diphosphate + H(+) [RHEA:10912]
